# Redox homeostasis > tocopherol biosynthesis > phytol kinase (VTE5)

Organism: Elaeis guineensis
Source: MapMan bin assignment (PLAZA 5.0)

Genes assigned to this bin (2):
- p5.00_sc00335_p0013
- p5.00_sc02389_p0001

Identifier: 10.6.7
Parent bin: Redox homeostasis > tocopherol biosynthesis
